A KEGG organism pathway
Organism: Pasteurella multocida ATCC 43137 (Prokaryotes > Bacteria > other Gammaproteobacteria > Pasteurella)
Derived from the reference map by orthology, which does not show that the pathway is active here.

[Interactions and regulation (reference wiring, genes placed by orthology)]
  iscS activates DR93_337 [tusA].
  DR93_337 [tusA] activates tusD.
  tusD activates tusC and tusE.
  tusE activates trmU by binding.
  moaD binds moeB.
  moaD activates moaE.
  iscS activates moeB.
  DR93_604 [tusB] activates tusC.
  iscS activates thiI.

[Genes]
  iscS (DR93_1092): cysteine desulfurase IscS [K04487; EC 2.8.1.7]
  DR93_337: sulfurtransferase TusA family protein [K04085; EC 2.8.1.-]
  DR93_604: dsrH like family protein [K07237]
  tusC (DR93_603): sulfur relay protein TusC/DsrF [K07236]
  tusD (DR93_602): sulfurtransferase tusD [K07235; EC 2.8.1.-]
  tusE (DR93_1176): sulfur relay , TusE/DsrC/DsvC family protein [K11179; EC 2.8.1.-]
  trmU (DR93_586): tRNA (5-methylaminomethyl-2-thiouridylate)-methyltransferase [K00566; EC 2.8.1.13]
  moaE (DR93_1452): molybdopterin synthase catalytic subunit [K03635; EC 2.8.1.12]
  moaA (DR93_1455): molybdenum cofactor biosynthesis protein A [K03639; EC 4.1.99.22]
  moaD (DR93_1453): molybdopterin converting factor, subunit 1 [K03636]
  moeB (DR93_1529): molybdopterin synthase sulfurylase MoeB [K21029; EC 2.7.7.80]
  moaC (DR93_1454): molybdenum cofactor biosynthesis protein C [K03637; EC 4.6.1.17]
  mog (DR93_2096): molybdopterin adenylyltransferase [K03831; EC 2.7.7.75]
  thiI (DR93_1312): tRNA sulfurtransferase ThiI [K03151; EC 2.8.1.4]

This pathway is Sulfur relay system - Pasteurella multocida ATCC 43137.
KEGG pathway pmul04122
Class: Genetic Information Processing > Folding, sorting and degradation
